Protein-protein interactions at synapses

Organism: Sus scrofa
Source: Reactome R-SSC-6794362

Inferred computationally, by protein orthology, from the curated human pathway; names of forms and residue numbers follow that pathway's proteins.

References, PMID: 16337695, 17275284, 16337696, 17299456, 18923512

Part of: Neuronal System
Sub-pathways:
- Synaptic adhesion-like molecules
- Receptor-type tyrosine-protein phosphatases
- Neurexins and neuroligins

Members (sub-pathways included) (47): A0A287A4G3, CASK, DLG1, DLG3, DLG4, DLGAP1, DLGAP2, DLGAP3, DLGAP4, EPB41, EPB41L1, EPB41L2, EPB41L3, EPB41L5, FLOT1, FLOT2, GRIN1, GRIN2A, GRIN2B, GRIN2C, GRIN2D, GRM1, GRM5, HOMER1, HOMER2, HOMER3, LOC100624109, LRFN2, LRFN3, LRRC4B, LRRTM1, LRRTM4, NLGN1, NLGN3, NRXN1, NRXN3, NTRK3, PPFIA1, PPFIA2, PPFIA3, PPFIA4, PPFIBP1, PPFIBP2, PTPRF, PTPRS, SH3GLB2, SHANK1